NAD(+) biosynthesis in Mycoplasma anserisalpingitidis

Class: Cofactor biosynthesis. Proteins placed by automatic annotation (unreviewed entries).

Sub-pathway: nicotinate D-ribonucleotide from nicotinate
Step 1 of 1: nicotinate phosphoribosyltransferase (EC 6.3.4.21); nicotinate-nucleotide diphosphorylase (carboxylating) (EC 2.4.2.19). Genes: FRW55_01375 (A0A5B8JWW9)
  5-phospho-alpha-D-ribose 1-diphosphate + nicotinate + ATP + H2O = nicotinate beta-D-ribonucleotide + ADP + phosphate + diphosphate [RHEA:36163]
  nicotinate beta-D-ribonucleotide + CO2 + diphosphate = quinolinate + 5-phospho-alpha-D-ribose 1-diphosphate + 2 H(+) [RHEA:12733]

Sub-pathway: deamido-NAD(+) from nicotinate D-ribonucleotide
Step 1 of 1: nicotinate-nucleotide adenylyltransferase (EC 2.7.7.18); bis(5'-nucleosyl)-tetraphosphatase (symmetrical) (EC 3.6.1.41). Genes: nadD (FRW55_00475, A0A5B8K642)
  nicotinate beta-D-ribonucleotide + ATP + H(+) = deamido-NAD(+) + diphosphate [RHEA:22860]
  P(1),P(4)-bis(5'-adenosyl) tetraphosphate + H2O = 2 ADP + 2 H(+) [RHEA:24252]

Sub-pathway: NAD(+) from deamido-NAD(+) (ammonia route)
Step 1 of 1: NAD(+) synthase (EC 6.3.1.5). Genes: nadE (FRW55_01590, A0A5B8JWZ7)
  deamido-NAD(+) + NH4(+) + ATP = AMP + diphosphate + NAD(+) + H(+) [RHEA:21188]
